Hydrogen sulfide biosynthesis in Devosia ginsengisoli

Class: Sulfur metabolism. Proteins placed by automatic annotation (unreviewed entries).

Sub-pathway: sulfite from sulfate
Step 1 of 3: sulfate adenylyltransferase (EC 2.7.7.4). Genes: cysD (FPZ08_08115, A0A5B8LS64)
  sulfate + ATP + H(+) = adenosine 5'-phosphosulfate + diphosphate [RHEA:18133]
Step 1 of 3: sulfate adenylyltransferase (EC 2.7.7.4); adenylyl-sulfate kinase (EC 2.7.1.25). Genes: cysN (FPZ08_08110, A0A5B8LTV5)
  sulfate + ATP + H(+) = adenosine 5'-phosphosulfate + diphosphate [RHEA:18133]
  adenosine 5'-phosphosulfate + ATP = 3'-phosphoadenylyl sulfate + ADP + H(+) [RHEA:24152]
